Organism: Malaciobacter pacificus. Proteins placed by automatic annotation (unreviewed entries).

Sub-pathway: menaquinol from 1,4-dihydroxy-2-naphthoate
Step 2 of 2: demethylmenaquinone methyltransferase (EC 2.1.1.163). Genes: ubiE (APAC_0463, A0A5C2HBH9)
  a 2-demethylmenaquinol + S-adenosyl-L-methionine = a menaquinol + S-adenosyl-L-homocysteine + H(+) [RHEA:42640]

Not placed at a step:
Member: aminodeoxyfutalosine synthase (EC 2.5.1.120). Genes: mqnE (APAC_2268, A0A5C2HAE8)
  3-[(1-carboxyvinyl)-oxy]benzoate + S-adenosyl-L-methionine + H2O = 6-amino-6-deoxyfutalosine + hydrogencarbonate + L-methionine + H(+) [RHEA:33075]
Member: cyclic dehypoxanthinyl futalosine synthase (EC 1.21.98.1). Genes: mqnC (APAC_1420, A0A5C2H878)
  dehypoxanthine futalosine + S-adenosyl-L-methionine = cyclic dehypoxanthinylfutalosinate + 5'-deoxyadenosine + L-methionine + H(+) [RHEA:33083]
Member: 5,8-dihydroxy-2-naphthoate synthase (EC 4.1.99.29). Genes: mqnD (APAC_2466, A0A5C2H968)
  cyclic dehypoxanthinylfutalosinate = 1,4-dihydroxy-6-naphthoate + dihydroxyacetone [RHEA:33087]
Member: chorismate dehydratase (EC 4.2.1.151). Genes: mqnA2 (APAC_2159, A0A5C2HCE1)
  chorismate = 3-[(1-carboxyvinyl)-oxy]benzoate + H2O [RHEA:40051]

Pathway: menaquinone biosynthesis (quinol/quinone metabolism) in Malaciobacter pacificus.
